Organism: Manihot esculenta
Source: MapMan bin assignment (MapMan store resource 540)

Genes assigned to this bin (2):
- LOC110620864 (2-Cys peroxiredoxin BAS1, chloroplastic)
- LOC110623724 (2-Cys peroxiredoxin BAS1, chloroplastic)

MapMan bin: Redox homeostasis > thiol-based redox regulation > peroxiredoxin activities > typical 2-Cys peroxiredoxin (2-CysPrx)
Identifier: 10.4.2.1
Parent bin: Redox homeostasis > thiol-based redox regulation > peroxiredoxin activities
